Hematopoietic cell lineage - Equus caballus (horse)
KEGG pathway ecb04640
Organism: Equus caballus (horse) (Eukaryotes > Animals > Mammals > Perissodactyla)
Genes are placed on KEGG's reference pathway by orthology. The organism may not use every step.
Class: Organismal Systems > Immune system

Blood-cell development progresses from a hematopoietic stem cell (HSC), which can undergo either self-renewal or differentiation into a multilineage committed progenitor cell: a common lymphoid progenitor (CLP) or a common myeloid progenitor (CMP). A CLP gives rise to the lymphoid lineage of white blood cells or leukocytes-the natural killer (NK) cells and the T and B lymphocytes. A CMP gives rise to the myeloid lineage, which comprises the rest of the leukocytes, the erythrocytes (red blood cells), and the megakaryocytes that produce platelets important in blood clotting. Cells undergoing these differentiation process express a stage- and lineage-specific set of surface markers. Therefore cellular stages are identified by the specific expression patterns of these genes.

## Genes
DNTT (100061113): DNA nucleotidylexotransferase isoform X2 [K00977; EC 2.7.7.31]
CD38 (100068959): ADP-ribosyl cyclase/cyclic ADP-ribose hydrolase 1 [K01242; EC 3.2.2.6, 2.4.99.20]
MME (100053541): neprilysin isoform X1 [K01389; EC 3.4.24.11]
TNF (100033834): tumor necrosis factor [K03156]
CD55 (100057656): complement decay-accelerating factor isoform X1 [K04006]
CD59 (106781397): CD59 glycoprotein [K04008]
CR1L (106783153): LOW QUALITY PROTEIN: complement component receptor 1-like protein [K04011]
100057298: complement receptor type 2 [K04012]
IL1A (100064969): interleukin-1 alpha precursor [K04383]
IL1R1 (100009699): interleukin-1 receptor type 1 precursor [K04386]
IL1R2 (100033831): interleukin-1 receptor type 2 precursor [K04387]
CD14 (100630219): monocyte differentiation antigen CD14 precursor [K04391]
111767791: monocyte differentiation antigen CD14-like [K04391]
111772122: monocyte differentiation antigen CD14-like [K04391]
IL1B (100034237): interleukin-1 beta [K04519]
IL1B (100052414): interleukin-1 beta [K04519]
LOC111768185 (111768185): interleukin-1 beta-like [K04519]
IL3RA (106781070): granulocyte-macrophage colony-stimulating factor receptor subunit alpha isoform X1 [K04737]
IL6R (102148787): interleukin-6 receptor subunit alpha isoform X2 [K05055]
GALT (100068493): galactose-1-phosphate uridylyltransferase isoform X2 [K05056]
CSF3R (100069253): granulocyte colony-stimulating factor receptor isoform X5 [K05061]
CSF2RA (102148014): granulocyte-macrophage colony-stimulating factor receptor subunit alpha [K05066]
IL5RA (100060212): interleukin-5 receptor subunit alpha [K05067]
IL2RA (100070292): interleukin-2 receptor subunit alpha precursor [K05068]
IL4R (791252): interleukin-4 receptor subunit alpha precursor [K05071]
IL7R (100034169): interleukin-7 receptor subunit alpha precursor [K05072]
111769795: interleukin-7 receptor subunit alpha [K05072]
111769802: interleukin-7 receptor subunit alpha [K05072]
IL9R (100066258): interleukin-9 receptor isoform X1 [K05073]
EPOR (100057022): erythropoietin receptor isoform X1 [K05079]
CSF1R (100060422): macrophage colony-stimulating factor 1 receptor precursor [K05090; EC 2.7.10.1]
KIT (100009704): mast/stem cell growth factor receptor Kit precursor [K05091; EC 2.7.10.1]
FLT3 (100061780): receptor-type tyrosine-protein kinase FLT3 isoform X1 [K05092; EC 2.7.10.1]
IL6 (100034196): interleukin-6 precursor [K05405]
IL11 (100056037): interleukin-11 isoform X1 [K05417]
CSF3 (100033922): granulocyte colony-stimulating factor isoform 2 [K05423]
CSF2 (100033981): granulocyte-macrophage colony-stimulating factor precursor [K05427]
IL5 (100034199): interleukin-5 precursor [K05428]
IL4 (100034225): interleukin-4 precursor [K05430]
IL7 (100059131): interleukin-7 isoform X3 [K05431]
EPO (100033849): erythropoietin precursor [K05437]
CSF1 (100146493): macrophage colony-stimulating factor 1 isoform X1 [K05453]
FLT3LG (100055522): fms-related tyrosine kinase 3 ligand isoform X1 [K05454]
KITLG (100034127): kit ligand precursor [K05461]
CD44 (100034221): CD44 antigen precursor [K06256]
CD36 (100049847): platelet glycoprotein 4 isoform X1 [K06259]
GP5 (100060025): platelet glycoprotein V [K06260]
GP1BA (100072850): platelet glycoprotein Ib alpha chain [K06261]
GP1BB (111774801): platelet glycoprotein Ib beta chain [K06262]
GP9 (102149779): platelet glycoprotein IX [K06263]
CD1A7 (100034037): T-cell surface glycoprotein CD1 [K06448]
CD1B1 (100034038): T-cell surface glycoprotein CD1 [K06448]
CD1A5 (100053326): T-cell surface glycoprotein CD1 [K06448]
CD1D (100054770): T-cell surface glycoprotein CD1 [K06448]
CD1A (100054902): T-cell surface glycoprotein CD1 [K06448]
100054950: T-cell surface glycoprotein CD1 [K06448]
CD1A2 (100054993): T-cell surface glycoprotein CD1 [K06448]
CD1A3 (100055220): T-cell surface glycoprotein CD1 [K06448]
CD1A4 (100055306): T-cell surface glycoprotein CD1 [K06448]
CD1A6 (100055394): T-cell surface glycoprotein CD1 [K06448]
CD1E1 (100055598): T-cell surface glycoprotein CD1 [K06448]
CD1C (100056353): T-cell surface glycoprotein CD1 [K06448]
CD1B2 (100056393): T-cell surface glycoprotein CD1 [K06448]
CD1E (100056437): T-cell surface glycoprotein CD1 [K06448]
CD2 (100034205): T-cell surface antigen CD2 precursor [K06449]
CD3D (100062931): T-cell surface glycoprotein CD3 delta chain [K06450]
CD3E (100629532): T-cell surface glycoprotein CD3 epsilon chain [K06451]
CD3G (100062960): T-cell surface glycoprotein CD3 gamma chain [K06452]
CD4 (100052502): T-cell surface glycoprotein CD4 isoform X2 [K06454]
CD5 (100062143): T-cell surface glycoprotein CD5 [K06455]
CD7 (100057113): T-cell surface glycoprotein CD7 [K06457]
CD8A (100066774): T-cell surface glycoprotein CD8 alpha chain isoform X1 [K06458]
CD8B (100052855): T-cell surface glycoprotein CD8 beta chain [K06459]
CD9 (100059512): CD9 antigen [K06460]
ITGAM (100064803): integrin alpha-M isoform X1 [K06461]
CD19 (100147468): B-lymphocyte antigen CD19 precursor [K06465]
MS4A1 (100059000): B-lymphocyte antigen CD20 [K06466]
CD22 (100146402): B-cell receptor CD22 isoform X2 [K06467]
FCER2 (100009715): low affinity immunoglobulin epsilon Fc receptor [K06468]
LOC100066110 (100066110): CD33 antigen [K06473]
LOC100066140 (100066140): CD33 antigen [K06473]
LOC100066276 (100066276): CD33 antigen [K06473]
LOC100066363 (100066363): CD33 antigen [K06473]
LOC100066668 (100066668): CD33 antigen [K06473]
LOC100066828 (100066828): CD33 antigen [K06473]
LOC102148327 (102148327): CD33 antigen [K06473]
102148743: LOW QUALITY PROTEIN: myeloid cell surface antigen CD33-like [K06473]
CD34 (100051718): hematopoietic progenitor cell antigen CD34 isoform X1 [K06474]
CD37 (100055274): leukocyte antigen CD37 isoform X5 [K06475]
ITGA2B (100009697): integrin alpha-IIb precursor [K06476]
ITGA1 (100063434): integrin alpha-1 precursor [K06480]
ITGA2 (100063367): integrin alpha-2 [K06481]
ITGA3 (100056202): integrin alpha-3 isoform X1 [K06482]
ITGA4 (100067886): integrin alpha-4 isoform X1 [K06483]
ITGA5 (100064655): integrin alpha-5 [K06484]
ITGA6 (100064056): integrin alpha-6 isoform X1 [K06485]
ITGB3 (100009709): integrin beta-3 precursor [K06493]
100059796: LOW QUALITY PROTEIN: high affinity immunoglobulin gamma Fc receptor I [K06498]
111773647: high affinity immunoglobulin gamma Fc receptor I-like [K06498]
TFRC (100034089): transferrin receptor protein 1 [K06503]
GYPA (102150508): glycophorin A [K06575]
DRA (100051944): MHC class II DR alpha chain precursor [K06752]
DRB (100052006): MHC class II DR-beta chain precursor [K06752]
DQA (100052063): MHC class II DQ-alpha chain [K06752]
DQA (100052125): MHC class II DQ-alpha chain precursor [K06752]
DQB (100052184): MHC class II DQ-beta chain precursor [K06752]
DQA (100052249): MHC class II DQ-alpha precursor [K06752]
DRB (100052310): MHC class II DR-beta chain precursor [K06752]
DRB (100052364): MHC class II DR-beta chain precursor [K06752]
DQB (100060320): MHC class II DQ-beta chain precursor [K06752]
100060531: HLA class II histocompatibility antigen, DQ beta 2 chain isoform X1 [K06752]
100060697: DLA class II histocompatibility antigen, DR-1 beta chain-like [K06752]
100060770: HLA class II histocompatibility antigen, DO beta chain isoform X1 [K06752]
100060996: HLA class II histocompatibility antigen, DM beta chain isoform X1 [K06752]
100061035: HLA class II histocompatibility antigen, DM alpha chain-like precursor [K06752]
100061127: HLA class II histocompatibility antigen, DO alpha chain [K06752]
111767457: DLA class II histocompatibility antigen, DR-1 beta chain-like [K06752]
THPO (100059159): thrombopoietin isoform X3 [K06854]
100146643: immunoglobulin epsilon heavy chain [K06856]
ANPEP (100050397): LOW QUALITY PROTEIN: aminopeptidase N [K11140; EC 3.4.11.2]
111767504: aminopeptidase N-like [K11140; EC 3.4.11.2]
111775193: aminopeptidase N-like [K11140; EC 3.4.11.2]
